NAD Metabolism in Nonlabens dokdonensis DSW 6
Subsystem of EMBL GEMs Nonlabens dokdonensis DSW 6, a genome-scale metabolic model of Nonlabens dokdonensis DSW 6. It holds 7 reactions and 8 genes.
The model file names no subsystems; reactions are grouped by the subsystem or pathway that their identifiers have in BiGG, VMH, KEGG or MetaCyc, so a group may be only a fragment of its pathway.

reaction | equation | compartment | EC | gene rule | PMID
NADS2: Nicotinate-mononucleotide adenylyltransferase | ATP + Deamino-NAD+ + L-Glutamine + H2O -> AMP + L-Glutamate + H+ + NAD+ + Diphosphate | cytosol | 6.3.5.1 | WP_015360655.1 or WP_015361440.1 | -
NICRNS: Nicotinate D-ribonucleotide synthase (ATP) | ATP + Nicotinate D-ribonucleoside -> ADP + H+ + Nicotinate D-ribonucleotide | cytosol | 2.7.1.173 | WP_015363489.1 | -
NT5C: 5'-nucleotidase | H2O + Nicotinate D-ribonucleotide -> Phosphate + Nicotinate D-ribonucleoside | cytosol | 3.1.3.5 | WP_015362656.1 or WP_083892411.1 | -
NMNHYD: Nicotinamide ribonucleotide phosphohydrolase | H2O + NMN -> Phosphate + N Ribosylnicotinamide C11H15N2O5 | cytosol | 3.1.3.5 | WP_015362656.1 or WP_015363489.1 or WP_083892411.1 | -
PNP: Purine nucleoside phosphorylase | Phosphate + N Ribosylnicotinamide C11H15N2O5 <-> H+ + Nicotinamide + Alpha-D-Ribose 1-phosphate | cytosol | 2.4.2.1 | WP_015362521.1 or WP_015363902.1 | -
NMNS: NMN synthetase | H+ + Nicotinamide + 5-Phospho-alpha-D-ribose 1-diphosphate -> NMN + Diphosphate | cytosol | 2.4.2.12 | WP_015361272.1 | -
NP1: Nucleotide phosphatase | H+ + Nicotinate + Alpha-D-Ribose 1-phosphate -> Phosphate + Nicotinate D-ribonucleoside | cytosol | 2.4.2.1 | WP_015362521.1 | -

Genes: WP_015360655.1, WP_015361440.1, WP_015363489.1, WP_015362656.1, WP_083892411.1, WP_015361272.1, WP_015362521.1, WP_015363902.1